MapMan bin: RNA processing > RNA chaperone activities > RNA chaperone (LA/IRP2)
Species: Salvia bowleyana
Database: MapMan bin assignment (PLAZA 5.0)
Identifier: 16.7.3
Parent bin: RNA processing > RNA chaperone activities

Genes assigned to this bin (1):
- SalBow4G1753
